A pathway in Canis familiaris.

How the pathway is wired (the order is not curated; it follows the arrows of the diagram):
1. Hypoxia inhibits DICER1
2. Pre-miRNA leads to Mature miRNA (promoted by DICER1)
3. Mature miRNA (hsa-miR-200a-3p, hsa-miR-200b-3p, hsa-miR-200c-3p) leads to ZEB1
4. ZEB1 leads to Epithelial-Mesenchymal Transition (EMT) / Stemness (dashed line)

Members (5): DICER1, hsa-miR-200a-3p, hsa-miR-200b-3p, hsa-miR-200c-3p, ZEB1

This is the pathway: Hypoxia-mediated EMT and stemness
Organism: Canis familiaris. WikiPathways WP2943.
This pathway was inferred from Homo sapiens pathway WP2943.gpml (WP2943_r117758) with a 100.0% conversion rate.
Classified as: regulatory pathway

Model of hypoxia mediated EMT and stemness.

References:
- van den Beucken T et al. (2014) Hypoxia promotes stem cell phenotypes and poor prognosis through epigenetic regulation of DICER. Nat Commun. PMID 25351418